AGORA2 Leminorella grimontii ATCC 33999: Peptide metabolism
Organism: Leminorella grimontii ATCC 33999
18 reactions and 6 genes.
Reactions are grouped by the subsystem they have in other AGORA2 strains.

1. Hydrolysis of L-alanyl-L-aspartate (ALAASP1c), EC 3.4.11.23
   L-alanyl-L-aspartate + Water ⇌ L-alanine + L-aspartate  (cytoplasm)
   Genes: g.206563.CDS.1513 or g.206563.CDS.1408 or g.206563.CDS.2555 or g.206563.CDS.3453 or g.206563.CDS.1245 or g.206563.CDS.1773 or g.206563.CDS.1245

2. Hydrolysis of L-alanyl-L-glutamine (ALAGLN1c), EC 3.4.11.23
   L-alanyl-L-glutamine + Water ⇌ L-alanine + L-glutamine  (cytoplasm)
   Genes: g.206563.CDS.1513 or g.206563.CDS.1408 or g.206563.CDS.2555 or g.206563.CDS.3453 or g.206563.CDS.1245 or g.206563.CDS.1773 or g.206563.CDS.1245

3. Hydrolysis of L-alanyl-L-glutamate (ALAGLU1c), EC 3.4.11.23
   L-alanyl-L-glutamate + Water ⇌ L-alanine + L-glutamate  (cytoplasm)
   Genes: g.206563.CDS.1513 or g.206563.CDS.1408 or g.206563.CDS.2555 or g.206563.CDS.3453 or g.206563.CDS.1245 or g.206563.CDS.1773 or g.206563.CDS.1245

4. Hydrolysis of L-alanylglycine (ALAGLY1c), EC 3.4.11.23
   L-alanylglycine + Water ⇌ L-alanine + Glycine  (cytoplasm)
   Genes: g.206563.CDS.1513 or g.206563.CDS.1408 or g.206563.CDS.2555 or g.206563.CDS.3453 or g.206563.CDS.1245 or g.206563.CDS.1773 or g.206563.CDS.1245

5. Hydrolysis of L-alanyl-L-histidine (ALAHIS1c), EC 3.4.11.23
   L-alanyl-L-histidine + Water ⇌ L-alanine + L-histidine  (cytoplasm)
   Genes: g.206563.CDS.1513 or g.206563.CDS.1408 or g.206563.CDS.2555 or g.206563.CDS.3453 or g.206563.CDS.1245 or g.206563.CDS.1773 or g.206563.CDS.1245

6. Hydrolysis of L-alanyl-L-leucine (ALALEU1c), EC 3.4.11.23
   L-alanyl-L-leucine + Water ⇌ L-alanine + L-leucine  (cytoplasm)
   Genes: g.206563.CDS.1513 or g.206563.CDS.1408 or g.206563.CDS.2555 or g.206563.CDS.3453 or g.206563.CDS.1245 or g.206563.CDS.1773 or g.206563.CDS.1245

7. Hydrolysis of L-alanyl-L-threonine (ALATHR1c), EC 3.4.11.23
   L-alanyl-L-threonine + Water ⇌ L-alanine + L-threonine  (cytoplasm)
   Genes: g.206563.CDS.1513 or g.206563.CDS.1408 or g.206563.CDS.2555 or g.206563.CDS.3453 or g.206563.CDS.1245 or g.206563.CDS.1773 or g.206563.CDS.1245

8. Hydrolysis of L-methionyl-L-alanine (METALA1c), EC 3.4.11.23
   Water + L-methionyl-L-alanine ⇌ L-alanine + L-methionine  (cytoplasm)
   Genes: g.206563.CDS.1513 or g.206563.CDS.1408 or g.206563.CDS.2555 or g.206563.CDS.3453 or g.206563.CDS.1245 or g.206563.CDS.1773 or g.206563.CDS.1245

9. Hydrolysis of Glycyl-L-methionine (GLYMET1c), EC 3.4.11.23
   Glycyl-L-methionine + Water ⇌ Glycine + L-methionine  (cytoplasm)
   Genes: g.206563.CDS.1513 or g.206563.CDS.1408 or g.206563.CDS.2555 or g.206563.CDS.3453 or g.206563.CDS.1245 or g.206563.CDS.1773 or g.206563.CDS.1245

10. Hydrolysis of Glycyl-L-asparagine (GLYASN1c), EC 3.4.11.23
   Glycyl-L-asparagine + Water ⇌ L-asparagine + Glycine  (cytoplasm)
   Genes: g.206563.CDS.1513 or g.206563.CDS.1408 or g.206563.CDS.2555 or g.206563.CDS.3453 or g.206563.CDS.1245 or g.206563.CDS.1773 or g.206563.CDS.1245

11. Hydrolysis of Glycyl-L-aspartate (GLYASP1c), EC 3.4.11.23
   Glycyl-L-aspartate + Water ⇌ L-aspartate + Glycine  (cytoplasm)
   Genes: g.206563.CDS.1513 or g.206563.CDS.1408 or g.206563.CDS.2555 or g.206563.CDS.3453 or g.206563.CDS.1245 or g.206563.CDS.1773 or g.206563.CDS.1245

12. Hydrolysis of Glycyl-L-glutamine (GLYGLN1c), EC 3.4.11.23
   Glycyl-L-glutamine + Water ⇌ L-glutamine + Glycine  (cytoplasm)
   Genes: g.206563.CDS.1513 or g.206563.CDS.1408 or g.206563.CDS.2555 or g.206563.CDS.3453 or g.206563.CDS.1245 or g.206563.CDS.1773 or g.206563.CDS.1245

13. Hydrolysis of Glycyl-L-glutamate (GLYGLU1c), EC 3.4.11.23
   Glycyl-L-glutamate + Water ⇌ L-glutamate + Glycine  (cytoplasm)
   Genes: g.206563.CDS.1513 or g.206563.CDS.1408 or g.206563.CDS.2555 or g.206563.CDS.3453 or g.206563.CDS.1245 or g.206563.CDS.1773 or g.206563.CDS.1245

14. Hydrolysis of Glycylleucine (GLYLEUHYDROc), EC 3.4.11.2
   Glycylleucine + Water ⇌ Glycine + L-leucine  (cytoplasm)
   Genes: g.206563.CDS.1513 or g.206563.CDS.1408 or g.206563.CDS.2555 or g.206563.CDS.3453 or g.206563.CDS.1245 or g.206563.CDS.1773 or g.206563.CDS.1245

15. Hydrolysis of Glycylphenylalanine (GLYPHEHYc), EC 3.4.11.2
   Glycylphenylalanine + Water ⇌ Glycine + L-phenylalanine  (cytoplasm)
   Genes: g.206563.CDS.1513 or g.206563.CDS.1408 or g.206563.CDS.2555 or g.206563.CDS.3453 or g.206563.CDS.1245 or g.206563.CDS.1773 or g.206563.CDS.1245

16. Hydrolysis of Prolylglycine (GLYPROPRO1c), EC 3.4.13.18
   Glycylproline + Water ⇌ Glycine + L-proline  (cytoplasm)
   Genes: g.206563.CDS.1513 or g.206563.CDS.1408 or g.206563.CDS.2555 or g.206563.CDS.3453 or g.206563.CDS.1245 or g.206563.CDS.1773 or g.206563.CDS.1245

17. Hydrolysis of Glycyl-L-tyrosine (GLYTYR1c), EC 3.4.11.23
   Glycyl-L-tyrosine + Water ⇌ Glycine + L-tyrosine  (cytoplasm)
   Genes: g.206563.CDS.1513 or g.206563.CDS.1408 or g.206563.CDS.2555 or g.206563.CDS.3453 or g.206563.CDS.1245 or g.206563.CDS.1773 or g.206563.CDS.1245

18. Gly-Cys aminopeptidase (AMPTASEGC)
   Gly-Cys + Water → L-cysteine + Glycine  (cytoplasm)
   Genes: g.206563.CDS.1513 or g.206563.CDS.1408 or g.206563.CDS.2555 or g.206563.CDS.3453 or g.206563.CDS.1245 or g.206563.CDS.1773 or g.206563.CDS.1245